Valine, leucine and isoleucine degradation - Trichomycterus rosablanca
KEGG pathway trn00280
Organism: Trichomycterus rosablanca (Eukaryotes > Animals > Fishes > Siluriformes)
Derived from the reference map by orthology, which does not show that the pathway is active here.
Class: Metabolism > Amino acid metabolism

Leucine degradation, leucine => acetoacetate + acetyl-CoA (module M00036, complete in this genome)
(1) L-Leucine <=> 4-Methyl-2-oxopentanoate. L-Leucine + 2-Oxoglutarate <=> 4-Methyl-2-oxopentanoate + L-Glutamate (R01090, EC 2.6.1.42). Catalysed by branched-chain amino acid aminotransferase: bcat2 (134300252), bcat1 (134314830).
(2) 4-Methyl-2-oxopentanoate + Enzyme N6-(lipoyl)lysine => [Dihydrolipoyllysine-residue (2-methylpropanoyl)transferase] S-(3-methylbutanoyl)dihydrolipoyllysine. 4-Methyl-2-oxopentanoate + Thiamin diphosphate <=> 3-Methyl-1-hydroxybutyl-ThPP + CO2 (R07601, EC 1.2.4.4). Catalysed by 2-oxoisovalerate dehydrogenase E1 component subunit alpha: bckdha (134323595); 2-oxoisovalerate dehydrogenase E1 component subunit beta: bckdhb (134310507). Then: 3-Methyl-1-hydroxybutyl-ThPP + Enzyme N6-(lipoyl)lysine <=> [Dihydrolipoyllysine-residue (2-methylpropanoyl)transferase] S-(3-methylbutanoyl)dihydrolipoyllysine + Thiamin diphosphate (R07602, EC 1.2.4.4). Catalysed by 2-oxoisovalerate dehydrogenase E1 component subunit alpha: bckdha; 2-oxoisovalerate dehydrogenase E1 component subunit beta: bckdhb.
(3) [Dihydrolipoyllysine-residue (2-methylpropanoyl)transferase] S-(3-methylbutanoyl)dihydrolipoyllysine => 3-Methylbutanoyl-CoA + Enzyme N6-(dihydrolipoyl)lysine. 3-Methylbutanoyl-CoA + Enzyme N6-(dihydrolipoyl)lysine <=> CoA + [Dihydrolipoyllysine-residue (2-methylpropanoyl)transferase] S-(3-methylbutanoyl)dihydrolipoyllysine (R04097, EC 2.3.1.168). Catalysed by 2-oxoisovalerate dehydrogenase E2 component (dihydrolipoyl transacylase): dbt (134331244).
(4) Enzyme N6-(dihydrolipoyl)lysine => Enzyme N6-(lipoyl)lysine. Enzyme N6-(dihydrolipoyl)lysine + NAD+ <=> Enzyme N6-(lipoyl)lysine + NADH + H+ (R07618, EC 1.8.1.4). Catalysed by dihydrolipoyl dehydrogenase: dldh (134310632).
(5) From the product of step 3: 3-Methylbutanoyl-CoA => 3-Methylcrotonyl-CoA. 3-Methylbutanoyl-CoA + FAD <=> 3-Methylcrotonyl-CoA + FADH2 (R04095, EC 1.3.8.4, 1.3.8.7). Catalysed by acyl-CoA dehydrogenase: acadm (134334530); isovaleryl-CoA dehydrogenase: ivd (134324897).
(6) 3-Methylcrotonyl-CoA => 3-Methylglutaconyl-CoA. ATP + 3-Methylcrotonyl-CoA + HCO3- <=> ADP + Orthophosphate + 3-Methylglutaconyl-CoA (R04138, EC 6.4.1.4). Catalysed by 3-methylcrotonyl-CoA carboxylase alpha subunit: mccc1 (134331450); 3-methylcrotonyl-CoA carboxylase beta subunit: si:ch211-198n5.11 (134317691), mccc2 (134335135).
(7) 3-Methylglutaconyl-CoA <=> (S)-3-Hydroxy-3-methylglutaryl-CoA. (S)-3-Hydroxy-3-methylglutaryl-CoA <=> 3-Methylglutaconyl-CoA + H2O (R02085, EC 4.2.1.18). Catalysed by methylglutaconyl-CoA hydratase: auh (134332351).
(8) (S)-3-Hydroxy-3-methylglutaryl-CoA => Acetoacetate. (S)-3-Hydroxy-3-methylglutaryl-CoA <=> Acetyl-CoA + Acetoacetate (R01360, EC 4.1.3.4). Catalysed by hydroxymethylglutaryl-CoA lyase: hmgcl (134325508).

Propanoyl-CoA metabolism, propanoyl-CoA => succinyl-CoA (module M00741, complete in this genome)
(1) Propanoyl-CoA => (S)-Methylmalonyl-CoA. ATP + Propanoyl-CoA + HCO3- <=> ADP + Orthophosphate + (S)-Methylmalonyl-CoA (R01859, EC 6.4.1.3). Catalysed by propionyl-CoA carboxylase alpha subunit: pcca (134329318); propionyl-CoA carboxylase beta subunit: pccb (134334651).
(2) (S)-Methylmalonyl-CoA <=> (R)-Methylmalonyl-CoA. (R)-Methylmalonyl-CoA <=> (S)-Methylmalonyl-CoA (R02765, EC 5.1.99.1). Catalysed by methylmalonyl-CoA/ethylmalonyl-CoA epimerase: mcee (134304201).
(3) (R)-Methylmalonyl-CoA <=> Succinyl-CoA (R00833, EC 5.4.99.2). Catalysed by methylmalonyl-CoA mutase: mmut (134320696).

Further reactions
- 3-Methyl-2-oxobutanoic acid + Thiamin diphosphate => 2-Methyl-1-hydroxypropyl-ThPP. 3-Methyl-2-oxobutanoic acid + Thiamin diphosphate <=> 2-Methyl-1-hydroxypropyl-ThPP + CO2 (R07599, EC 1.2.4.4). Catalysed by 2-oxoisovalerate dehydrogenase E1 component subunit alpha: bckdha; 2-oxoisovalerate dehydrogenase E1 component subunit beta: bckdhb.
- 2-Methyl-1-hydroxypropyl-ThPP + Enzyme N6-(lipoyl)lysine <=> [Dihydrolipoyllysine-residue (2-methylpropanoyl)transferase] S-(2-methylpropanoyl)dihydrolipoyllysine + Thiamin diphosphate (R07600, EC 1.2.4.4). Catalysed by 2-oxoisovalerate dehydrogenase E1 component subunit alpha: bckdha; 2-oxoisovalerate dehydrogenase E1 component subunit beta: bckdhb.
- (S)-3-Methyl-2-oxopentanoic acid + Thiamin diphosphate => 2-Methyl-1-hydroxybutyl-ThPP. (S)-3-Methyl-2-oxopentanoic acid + Thiamin diphosphate <=> 2-Methyl-1-hydroxybutyl-ThPP + CO2 (R07603, EC 1.2.4.4). Catalysed by 2-oxoisovalerate dehydrogenase E1 component subunit alpha: bckdha; 2-oxoisovalerate dehydrogenase E1 component subunit beta: bckdhb.
- Enzyme N6-(lipoyl)lysine + 2-Methyl-1-hydroxybutyl-ThPP => [Dihydrolipoyllysine-residue (2-methylpropanoyl)transferase] S-(2-methylbutanoyl)dihydrolipoyllysine + Thiamin diphosphate. 2-Methyl-1-hydroxybutyl-ThPP + Enzyme N6-(lipoyl)lysine <=> [Dihydrolipoyllysine-residue (2-methylpropanoyl)transferase] S-(2-methylbutanoyl)dihydrolipoyllysine + Thiamin diphosphate (R07604, EC 1.2.4.4). Catalysed by 2-oxoisovalerate dehydrogenase E1 component subunit alpha: bckdha; 2-oxoisovalerate dehydrogenase E1 component subunit beta: bckdhb.
- [Dihydrolipoyllysine-residue (2-methylpropanoyl)transferase] S-(2-methylbutanoyl)dihydrolipoyllysine => (S)-2-Methylbutanoyl-CoA + Enzyme N6-(dihydrolipoyl)lysine. (S)-2-Methylbutanoyl-CoA + Enzyme N6-(dihydrolipoyl)lysine <=> CoA + [Dihydrolipoyllysine-residue (2-methylpropanoyl)transferase] S-(2-methylbutanoyl)dihydrolipoyllysine (R03174, EC 2.3.1.168). Catalysed by 2-oxoisovalerate dehydrogenase E2 component (dihydrolipoyl transacylase): dbt.
- (S)-2-Methylbutanoyl-CoA => 2-Methylbut-2-enoyl-CoA. (S)-2-Methylbutanoyl-CoA + Acceptor <=> 2-Methylbut-2-enoyl-CoA + Reduced acceptor (R03172, EC 1.3.8.1, 1.3.8.5, 1.3.8.7). Catalysed by butyryl-CoA dehydrogenase: acads (134332653); acyl-CoA dehydrogenase: acadm; short-chain 2-methylacyl-CoA dehydrogenase: acadsb (134321696).
- 2-Methylbut-2-enoyl-CoA => (2S,3S)-3-Hydroxy-2-methylbutanoyl-CoA. (2S,3S)-3-Hydroxy-2-methylbutanoyl-CoA <=> 2-Methylbut-2-enoyl-CoA + H2O (R04204, EC 4.2.1.17). Catalysed by enoyl-CoA hydratase: echs1 (134314286); enoyl-CoA hydratase / 3-hydroxyacyl-CoA dehydrogenase / 3,2-trans-enoyl-CoA isomerase: ehhadh (134324607); enoyl-CoA hydratase / long-chain 3-hydroxyacyl-CoA dehydrogenase: hadhaa (134319837), hadhab (134325601).
- (2S,3S)-3-Hydroxy-2-methylbutanoyl-CoA <=> 2-Methylacetoacetyl-CoA. (2S,3S)-3-Hydroxy-2-methylbutanoyl-CoA + NAD+ <=> 2-Methylacetoacetyl-CoA + NADH + H+ (R04203, EC 1.1.1.178, 1.1.1.35). Catalysed by 3-hydroxyacyl-CoA dehydrogenase: hadh (134314640); enoyl-CoA hydratase / 3-hydroxyacyl-CoA dehydrogenase / 3,2-trans-enoyl-CoA isomerase: ehhadh; 3-hydroxyacyl-CoA dehydrogenase / 3-hydroxy-2-methylbutyryl-CoA dehydrogenase: hsd17b10 (134333511).
- 2-Methylacetoacetyl-CoA => Propanoyl-CoA + Acetyl-CoA. Propanoyl-CoA + Acetyl-CoA <=> CoA + 2-Methylacetoacetyl-CoA (R00927, EC 2.3.1.16). Catalysed by acetyl-CoA acyltransferase 2: acaa2 (134317546); acetyl-CoA acyltransferase: hadhb (134319838); acetyl-CoA acyltransferase 1: acaa1 (134301255).
- Acetyl-CoA <=> Acetoacetyl-CoA. 2 Acetyl-CoA <=> CoA + Acetoacetyl-CoA (R00238, EC 2.3.1.16, 2.3.1.9). Catalysed by acetyl-CoA C-acetyltransferase: acat2 (134320727), acat1 (134332609); acetyl-CoA acyltransferase 2: acaa2; acetyl-CoA acyltransferase: hadhb; acetyl-CoA acyltransferase 1: acaa1.
- Acetyl-CoA + Acetoacetyl-CoA => (S)-3-Hydroxy-3-methylglutaryl-CoA. (S)-3-Hydroxy-3-methylglutaryl-CoA + CoA <=> Acetyl-CoA + H2O + Acetoacetyl-CoA (R01978, EC 2.3.3.10). Catalysed by hydroxymethylglutaryl-CoA synthase: hmgcs1 (134332263).
- [Dihydrolipoyllysine-residue (2-methylpropanoyl)transferase] S-(2-methylpropanoyl)dihydrolipoyllysine => 2-Methylpropanoyl-CoA + Enzyme N6-(dihydrolipoyl)lysine. 2-Methylpropanoyl-CoA + Enzyme N6-(dihydrolipoyl)lysine <=> CoA + [Dihydrolipoyllysine-residue (2-methylpropanoyl)transferase] S-(2-methylpropanoyl)dihydrolipoyllysine (R02662, EC 2.3.1.168). Catalysed by 2-oxoisovalerate dehydrogenase E2 component (dihydrolipoyl transacylase): dbt.
- 2-Methylpropanoyl-CoA => 2-Methylprop-2-enoyl-CoA. 2-Methylpropanoyl-CoA + Acceptor <=> 2-Methylprop-2-enoyl-CoA + Reduced acceptor (R02661, EC 1.3.8.1, 1.3.8.5, 1.3.8.7, 1.3.99.-). Catalysed by butyryl-CoA dehydrogenase: acads; acyl-CoA dehydrogenase: acadm; short-chain 2-methylacyl-CoA dehydrogenase: acadsb; isobutyryl-CoA dehydrogenase: acad8 (134334372).
- 2-Methylprop-2-enoyl-CoA => (S)-3-Hydroxyisobutyryl-CoA. 2-Methylprop-2-enoyl-CoA + H2O <=> (S)-3-Hydroxyisobutyryl-CoA (R04224, EC 4.2.1.17). Catalysed by enoyl-CoA hydratase: echs1; enoyl-CoA hydratase / 3-hydroxyacyl-CoA dehydrogenase / 3,2-trans-enoyl-CoA isomerase: ehhadh; enoyl-CoA hydratase / long-chain 3-hydroxyacyl-CoA dehydrogenase: hadhaa, hadhab.
- (S)-3-Hydroxyisobutyryl-CoA => (S)-3-Hydroxyisobutyrate. (S)-3-Hydroxyisobutyryl-CoA + H2O <=> CoA + (S)-3-Hydroxyisobutyrate (R05064, EC 3.1.2.4). Catalysed by 3-hydroxyisobutyryl-CoA hydrolase: hibch (134324533).
- (S)-3-Hydroxyisobutyrate <=> (S)-Methylmalonate semialdehyde. (S)-3-Hydroxyisobutyrate + NAD+ <=> (S)-Methylmalonate semialdehyde + NADH + H+ (R05066, EC 1.1.1.31). Catalysed by 3-hydroxyisobutyrate dehydrogenase: hibadhb (134310740), hibadha (134330628).
- (S)-Methylmalonate semialdehyde => Methylmalonate. (S)-Methylmalonate semialdehyde + NAD+ + H2O <=> Methylmalonate + NADH + H+ (R03869, EC 1.2.1.3). Catalysed by aldehyde dehydrogenase (NAD+): aldh16a1 (134300071), aldh3a2b (134330432), 134334225, 134334432, 134335114; aldehyde dehydrogenase family 9 member A1: aldh9a1b (134312139), aldh9a1a.1 (134318191); aldehyde dehydrogenase family 7 member A1: aldh7a1 (134332216).
- Methylmalonate => (R)-Methylmalonyl-CoA. Methylmalonate + CoA + ATP <=> (R)-Methylmalonyl-CoA + AMP + Diphosphate (R03383, EC 6.2.1.-). Catalysed by malonyl-CoA/methylmalonyl-CoA synthetase: acsf3 (134304023).
- (S)-Methylmalonate semialdehyde => Methylmalonate. Methylmalonate + Hydrogen peroxide <=> (S)-Methylmalonate semialdehyde + Oxygen + H2O (R03871, EC 1.2.3.1). Catalysed by aldehyde oxidase: aox6 (134304379).
- 3-Methylcrotonyl-CoA <=> 3-Hydroxyisovaleryl-CoA. 3-Hydroxyisovaleryl-CoA <=> 3-Methylcrotonyl-CoA + H2O (R04137, EC 4.2.1.17). Catalysed by enoyl-CoA hydratase: echs1; enoyl-CoA hydratase / 3-hydroxyacyl-CoA dehydrogenase / 3,2-trans-enoyl-CoA isomerase: ehhadh; enoyl-CoA hydratase / long-chain 3-hydroxyacyl-CoA dehydrogenase: hadhaa, hadhab.
- Acetoacetate <=> Acetoacetyl-CoA. Succinyl-CoA + Acetoacetate <=> Succinate + Acetoacetyl-CoA (R00410, EC 2.8.3.5). Catalysed by 3-oxoacid CoA-transferase: oxct1a (134318521).
- Acetoacetate => Acetoacetyl-CoA. ATP + Acetoacetate + CoA <=> AMP + Diphosphate + Acetoacetyl-CoA (R01357, EC 6.2.1.16). Catalysed by acetoacetyl-CoA synthetase: aacs (134335476).
- L-Valine <=> 3-Methyl-2-oxobutanoic acid. L-Valine + 2-Oxoglutarate <=> 3-Methyl-2-oxobutanoic acid + L-Glutamate (R01214, EC 2.6.1.42). Catalysed by branched-chain amino acid aminotransferase: bcat2, bcat1.
- (R)-3-Amino-2-methylpropanoate <=> 2-Methyl-3-oxopropanoate. (R)-3-Amino-2-methylpropanoate + Pyruvate <=> 2-Methyl-3-oxopropanoate + L-Alanine (R02050, EC 2.6.1.40). Catalysed by alanine-glyoxylate transaminase / (R)-3-amino-2-methylpropionate-pyruvate transaminase: agxt2 (134330195).
- 2-Methyl-3-oxopropanoate => Propanoyl-CoA. 2-Methyl-3-oxopropanoate + CoA + NAD+ <=> Propanoyl-CoA + CO2 + NADH + H+ (R00922, EC 1.2.1.27). Catalysed by malonate-semialdehyde dehydrogenase (acetylating) / methylmalonate-semialdehyde dehydrogenase: aldh6a1 (134325317).
- L-Isoleucine => (S)-3-Methyl-2-oxopentanoic acid. L-Isoleucine + H2O + Oxygen <=> (S)-3-Methyl-2-oxopentanoic acid + Ammonia + Hydrogen peroxide (R02197, EC 1.4.3.2). Catalysed by L-amino-acid oxidase: il4i1 (134334274).
- L-Isoleucine <=> (S)-3-Methyl-2-oxopentanoic acid. L-Isoleucine + 2-Oxoglutarate <=> (S)-3-Methyl-2-oxopentanoic acid + L-Glutamate (R02199, EC 2.6.1.42). Catalysed by branched-chain amino acid aminotransferase: bcat2, bcat1.
- L-3-Aminoisobutanoate <=> (S)-Methylmalonate semialdehyde. L-3-Aminoisobutanoate + 2-Oxoglutarate <=> (S)-Methylmalonate semialdehyde + L-Glutamate (R04188, EC 2.6.1.22). Catalysed by 4-aminobutyrate aminotransferase / (S)-3-amino-2-methylpropionate transaminase: abat (134335831).

Modules complete in this genome
- Leucine degradation, leucine => acetoacetate + acetyl-CoA (M00036)
- Propanoyl-CoA metabolism, propanoyl-CoA => succinyl-CoA (M00741)
